Organism: Halocynthiibacter styelae. Proteins placed by automatic annotation (unreviewed entries).

Sub-pathway: L-valine from pyruvate
Step 1 of 4: acetolactate synthase (EC 2.2.1.6). Genes: ilvN (H1D41_00310, A0A8J7IV15), H1D41_00315 (A0A8J7LNE0)
  2 pyruvate + H(+) = (2S)-2-acetolactate + CO2 [RHEA:25249]
Step 2 of 4: ketol-acid reductoisomerase (NADP(+)) (EC 1.1.1.86); ketol-acid reductoisomerase [NAD(P)(+)] (EC 1.1.1.383). Genes: ilvC (H1D41_06460, A0A8J7IWQ0)
  (2R)-2,3-dihydroxy-3-methylbutanoate + NADP(+) = (2S)-2-acetolactate + NADPH + H(+) [RHEA:22068]
  (2R,3R)-2,3-dihydroxy-3-methylpentanoate + NADP(+) = (S)-2-ethyl-2-hydroxy-3-oxobutanoate + NADPH + H(+) [RHEA:13493]
Step 3 of 4: dihydroxy-acid dehydratase (EC 4.2.1.9). Genes: ilvD (H1D41_16090, A0A8J7IQ83)
  (2R,3R)-2,3-dihydroxy-3-methylpentanoate = (S)-3-methyl-2-oxopentanoate + H2O [RHEA:27694]
  (2R)-2,3-dihydroxy-3-methylbutanoate = 3-methyl-2-oxobutanoate + H2O [RHEA:24809]
Step 4 of 4: branched-chain-amino-acid transaminase (EC 2.6.1.42). Genes: ilvE (H1D41_18035, A0A8J7IF11)
  L-leucine + 2-oxoglutarate = 4-methyl-2-oxopentanoate + L-glutamate [RHEA:18321]
  L-isoleucine + 2-oxoglutarate = (S)-3-methyl-2-oxopentanoate + L-glutamate [RHEA:24801]
  L-valine + 2-oxoglutarate = 3-methyl-2-oxobutanoate + L-glutamate [RHEA:24813]

Pathway: L-valine biosynthesis (amino-acid biosynthesis) in Halocynthiibacter styelae.
